# Neuroactive ligand signaling - Cebidichthys violaceus (monkeyface prickleback)
KEGG pathway cve04082
Organism: Cebidichthys violaceus (monkeyface prickleback) (Eukaryotes > Animals > Fishes > other Teleostei)
Genes are placed on KEGG's reference pathway by orthology. The organism may not use every step.
Class: Environmental Information Processing > Signaling molecules and interaction

Interactions and regulation (reference wiring, genes placed by orthology)
  L-Glutamate is linked to grm1b group (grm1b, grm1a, grm5b, grm5a), grm2a group (grm2a, grm2b, grm3, grm6b, grm7, grm8a, 137888728 [GRM6], 137881553 [GRM8]), grin3a group (grin3a, grin3bb, grin1b, grin1a, grin2ba, grin2bb, grin2ca, grin2da, grin2db), gria1a group (gria1a, gria2b, gria3b, gria3a, gria4a, gria4b, 137888246 [GRIA1], 137866399 [GRIA2]), grik1a group (grik1a, grik2, grik3, grik4, grik5, 137875365 [GRIK1], 137872318 [GRIK2], 137868454 [GRIK5]) and slc1a1 group (slc1a1, slc1a6, slc1a7a, slc1a8b, slc1a7b, 137876682 [SLC1A1], 137886833 [SLC1A1], 137868780 [SLC1A3], 137892594 [SLC1A6], 137870166 [SLC1A7]) (relation type not given).
  grm1b group activates 137867545 [GNAQ]/137869362 [GNAQ] and gnas/137873907 [GNAS].
  137867545 [GNAQ]/137869362 [GNAQ] activates plcb1l group (plcb1l, plcb3, plcb2, 137883966 [PLCB], 137888609 [PLCB]).
  plcb1l group is linked to prkcab group (prkcab, prkcaa, prkcg, 137885430 [PRKCB]) via Diacylglycerol.
  gnas/137873907 [GNAS] activates adcy1a group (adcy1a, adcy2a, adcy3a, adcy5, adcy7, adcy8, adcy9a, 137892747 [ADCY1], 137884640 [ADCY2], 137870816 [ADCY3], 137886951 [ADCY6], 137889047 [ADCY6], si:dkey-206f10.1, 137878219 [ADCY9]).
  adcy1a group is linked to prkacba group (prkacba, prkacaa, prkacab, prkacbb) via 3',5'-Cyclic AMP.
  grm2a group activates gnb5a group (gnb5a, gnb5b, gnao1a, gnao1b, gnb1b, gnb1a, gnb2, gng7, gng10, gngt1, gng13b, gng13a, gng8, 137873782 [GNAI], 137880905 [GNAI], 137883630 [GNG4], si:ch211-286b5.5, 137878509 [GNG12], 137886768 [GNG12], 137870301 [GNB4]).
  gnb5a group inhibits adcy1a group.
  Calcium cation/Sodium cation is linked to grin3a group (relation type not given).
  Sodium cation is linked to gria1a group (relation type not given).
  L-Adrenaline/L-Noradrenaline is linked to adra1d group (adra1d, adra1aa, adra1ab, 137888294 [ADRA1B]), adrb2a/137876516 [ADRB2], adra2a group (adra2a, adra2b, adra2db, adra2c, 137877383 [ADRA2A], 137868670 [ADRA2B], 137874887 [ADRA2C], 137882222 [ADRA2C]) and slc6a2 (relation type not given).
  adra1d group activates gna11b group (gna11b, 137870218 [GNA11], 137867545 [GNAQ], 137869362 [GNAQ]).
  gna11b group activates plcb1l group.
  adra2a group activates gnb5a group.
  adrb2a/137876516 [ADRB2] activates gnas/137873907 [GNAS].
  L-Adrenaline/L-Noradrenaline is linked to 137888161 [SLC18A1_2] (relation type not given).
  Sodium cation/Calcium cation is linked to grik1a group (relation type not given).
  L-Glutamate is linked to slc17a6a group (slc17a6a, slc17a8, slc17a7a, slc17a6b) (relation type not given).
  Histamine is linked to hrh1, hrh2a/137876783 [HRH2] and 137865877 [HRH3] (relation type not given).
  137865877 [HRH3] activates gnb5a group.
  hrh2a/137876783 [HRH2] activates gnas/137873907 [GNAS].
  hrh1 activates gna11b group.
  Histamine is linked to 137888161 [SLC18A1_2] (relation type not given).
  4-Aminobutanoate is linked to gabbr2/gabbr1b/gabbr1a, gabra4 group (gabra4, gabra6a, gabra6b, gabra1, gabra5, gabrb2a, gabrb1, gabrb3, gabrd, gabrp, gabrzb, gabrb4, 137875215 [GABRA], 137878928 [GABRA], 137886825 [GABRA], 137876265 [GABRB], 137878926 [GABRB]) and slc6a1b/slc6a1l/slc6a11b (relation type not given).
  gabbr2/gabbr1b/gabbr1a activates gnb5a group.
  Glycine is linked to glra1 group (glra1, glrbb, 137885393 [GLRB], 137885411 [GLRA3]) and slc6a9 (relation type not given).
  Cl- is linked to glra1 group (relation type not given).
  ATP/ADP/UTP is linked to p2ry1 group (p2ry1, p2ry2.1, 137874039 [P2RY1], 137880894 [P2RY1], 137889104 [P2RY1], si:dkey-78k11.9, 137875984 [P2RY4]) (relation type not given).
  p2ry1 group activates gna11b group.
  Acetylcholine is linked to chrm3a/chrm5b/chrm5a, chrm2a group (chrm2a, chrm4a, chrm4b, 137881358 [CHRM2]) and chrna3 group (chrna3, chrnb4, 137889495 [CHRNA4], 137886534 [CHRNA6]) (relation type not given).
  chrm2a group activates gnb5a group.
  chrm3a/chrm5b/chrm5a activates gna11b group.
  ADP/UDP-glucose is linked to 137873687 [P2RY12] (relation type not given).
  137873687 [P2RY12] activates gnb5a group.
  ATP is linked to p2rx2 group (p2rx2, p2rx3a, p2rx3b, p2rx4b, p2rx5, 137874096 [P2RX5]) (relation type not given).
  ATP is linked to 137879449 [ADORA1]/137889271 [ADORA1]/137892206 [ADORA3] (relation type not given).
  137879449 [ADORA1]/137889271 [ADORA1]/137892206 [ADORA3] activates gnas/137873907 [GNAS].
  Adenosine is linked to adora2ab group (adora2ab, adora2aa, adora2b, 137891032 [ADORA2A]) (relation type not given).
  adora2ab group activates gnb5a group.
  Sodium cation/Calcium cation is linked to p2rx2 group (relation type not given).
  137873345 [ACHE] is linked to chata/137892052 [CHAT] via Choline.
  chata/137892052 [CHAT] is linked to slc18a3a/slc18a3b via Acetylcholine.
  Sodium cation/Calcium cation is linked to chrna3 group (relation type not given).
  pomca/137882311 [POMC] activates 137872022 [MC4R].
  137872022 [MC4R] activates gnas/137873907 [GNAS].
  Dopamine is linked to drd1a/drd1b/137868575 [DRD1], drd2a group (drd2a, drd2l, drd3, drd4b, drd4-rs, 137886146 [DRD4]) and slc6a3 (relation type not given).
  drd1a/drd1b/137868575 [DRD1] activates 137867545 [GNAQ]/137869362 [GNAQ].
  drd2a group activates gnb5a group.
  gnb5a group inhibits adcy5.
  gnas/137892539 [GNAL]/137873907 [GNAS] activates adcy5.
  adcy5 is linked to prkacba group via 3',5'-Cyclic AMP.
  Dopamine is linked to 137888161 [SLC18A1_2] (relation type not given).
  asip2b/agrp inhibits 137872022 [MC4R].
  pomca/137882311 [POMC] activates ogfrl1 group (ogfrl1, ogfr, oprd1b, oprd1a, oprk1, oprl1, oprm1, 137879622 [OGFR], 137871910 [OPRK1]).
  ogfrl1 group activates gnb5a group.
  pdyn activates ogfrl1 group.
  tac1 activates tacr1a/137868676 [TACR1].
  tacr1a/137868676 [TACR1] activates gna11b group.
  Serotonin is linked to htr2cl1/htr2b/137866226 [HTR2], htr4 group (htr4, htr6, htr7c, si:dkey-247m21.3, 137885134 [HTR4], 137878934 [HTR7]), htr1aa group (htr1aa, htr1b, htr1d, htr1ab, htr1fa, htr5ab, 137871270 [HTR1], 137871343 [HTR1]), 137870123 [HTR3]/137870124 [HTR3]/137884076 [HTR3] and slc6a4b/slc6a4a (relation type not given).
  htr1aa group activates gnb5a group.
  htr4 group activates gnas/137873907 [GNAS].
  htr2cl1/htr2b/137866226 [HTR2] activates gna11b group.
  tac1 activates tacr2.
  tacr2 activates gna11b group.
  tac3b/tac3a activates tacr3l/tacr3a.
  tacr3l/tacr3a activates gna11b group.
  Sodium cation is linked to 137870123 [HTR3]/137870124 [HTR3]/137884076 [HTR3] (relation type not given).
  Serotonin is linked to 137888161 [SLC18A1_2] (relation type not given).

Genes
  chata (137877514): (RefSeq) choline O-acetyltransferase [K00623; EC 2.3.1.6]
  137892052: choline O-acetyltransferase-like [K00623; EC 2.3.1.6]
  137873345: crystal protein [K01049; EC 3.1.1.7]
  prkcab (137878247): (RefSeq) protein kinase C alpha type isoform X1 [K02677; EC 2.7.11.13]
  prkcaa (137885174): (RefSeq) protein kinase C, alpha, a [K02677; EC 2.7.11.13]
  chrm2a (137877393): muscarinic acetylcholine receptor M2 [K04130]
  137881358: muscarinic acetylcholine receptor M2 [K04130]
  chrm3a (137879378): muscarinic acetylcholine receptor M3 [K04131]
  chrm4a (137868128): muscarinic acetylcholine receptor M4 [K04132]
  chrm4b (137881399): muscarinic acetylcholine receptor M4 [K04132]
  chrm5b (137870918): muscarinic acetylcholine receptor M5 [K04133]
  chrm5a (137880438): muscarinic acetylcholine receptor M5 [K04133]
  adra1aa (137867234): adrenergic receptor alpha-1A [K04135]
  adra1ab (137886854): adrenergic receptor alpha-1A [K04135]
  137888294: alpha-1A adrenergic receptor-like isoform X1 [K04136]
  adra1d (137885029): adrenergic receptor alpha-1D [K04137]
  137877383: adrenergic receptor alpha-2A [K04138]
  adra2a (137885424): adrenergic receptor alpha-2A [K04138]
  adra2b (137867330): adrenergic receptor alpha-2B [K04139]
  137868670: adrenergic receptor alpha-2B [K04139]
  137874887: adrenergic receptor alpha-2C [K04140]
  adra2db (137875435): adrenergic receptor alpha-2C [K04140]
  137882222: adrenergic receptor alpha-2C [K04140]
  adra2c (137886586): adrenergic receptor alpha-2C [K04140]
  adrb2a (137875333): adrenergic receptor beta-2 [K04142]
  137876516: adrenergic receptor beta-2 [K04142]
  137868575: dopamine receptor D1 [K04144]
  drd1a (137875321): dopamine receptor D1 [K04144]
  drd1b (137876292): dopamine receptor D1 [K04144]
  drd2a (137872592): dopamine receptor D2 [K04145]
  drd2l (137891578): dopamine receptor D2 [K04145]
  drd3 (137888798): dopamine receptor D3 [K04146]
  drd4b (137882223): dopamine receptor D4 [K04147]
  137886146: dopamine receptor D4 [K04147]
  drd4-rs (137889964): dopamine receptor D4 [K04147]
  hrh1 (137873505): histamine receptor H1 [K04149]
  hrh2a (137875501): histamine receptor H2 [K04150]
  137876783: histamine receptor H2 [K04150]
  137865877: histamine H3 receptor-like [K04151]
  137871270: 5-hydroxytryptamine receptor 1 [K04153]
  137871343: 5-hydroxytryptamine receptor 1 [K04153]
  htr1aa (137871500): 5-hydroxytryptamine receptor 1 [K04153]
  htr1b (137884516): 5-hydroxytryptamine receptor 1 [K04153]
  htr1d (137884614): 5-hydroxytryptamine receptor 1 [K04153]
  htr1ab (137888916): 5-hydroxytryptamine receptor 1 [K04153]
  htr1fa (137892415): 5-hydroxytryptamine receptor 1 [K04153]
  137866226: 5-hydroxytryptamine receptor 2 [K04157]
  htr2cl1 (137874523): 5-hydroxytryptamine receptor 2 [K04157]
  htr2b (137886704): 5-hydroxytryptamine receptor 2 [K04157]
  si:dkey-247m21.3 (137868897): 5-hydroxytryptamine receptor 4 [K04160]
  htr4 (137875799): 5-hydroxytryptamine receptor 4 [K04160]
  137885134: 5-hydroxytryptamine receptor 4 [K04160]
  htr5ab (137871870): 5-hydroxytryptamine receptor 5 [K04161]
  htr6 (137889415): 5-hydroxytryptamine receptor 6 [K04162]
  htr7c (137867138): 5-hydroxytryptamine receptor 7 [K04163]
  137878934: 5-hydroxytryptamine receptor 7 [K04163]
  137872022: melanocortin 4 receptor [K04202]
  oprd1b (137891442): delta-type opioid receptor [K04213]
  oprd1a (137892004): delta-type opioid receptor [K04213]
  oprk1 (137866120): kappa-type opioid receptor [K04214]
  137871910: kappa-type opioid receptor [K04214]
  oprm1 (137879136): mu-type opioid receptor [K04215]
  oprl1 (137889289): nociceptin receptor [K04216]
  137868676: tachykinin receptor 1 [K04222]
  tacr1a (137879856): tachykinin receptor 1 [K04222]
  tacr2 (137887475): tachykinin receptor 2 [K04223]
  tacr3l (137884930): tachykinin receptor 3 [K04224]
  tacr3a (137885345): tachykinin receptor 3 [K04224]
  137879449: adenosine receptor A1-like [K04265]
  137889271: adenosine receptor A3 [K04265]
  adora2ab (137868873): adenosine receptor A2a [K04266]
  adora2aa (137879878): adenosine receptor A2a [K04266]
  137891032: adenosine receptor A2a [K04266]
  adora2b (137886821): adenosine receptor A2b [K04267]
  137892206: adenosine receptor A3 [K04268]
  p2ry2.1 (137877696): P2Y purinoceptor 2 [K04269]
  p2ry1 (137873739): P2Y purinoceptor 1 [K04270]
  137874039: P2Y purinoceptor 1 [K04270]
  137880894: P2Y purinoceptor 1 [K04270]
  137889104: P2Y purinoceptor 1 [K04270]
  si:dkey-78k11.9 (137889743): P2Y purinoceptor 1 [K04270]
  137875984: P2Y purinoceptor 4-like [K04271]
  137873687: P2Y purinoceptor 12 [K04298]
  prkacba (137870322): (RefSeq) protein kinase, cAMP-dependent, catalytic, beta a isoform X1 [K04345; EC 2.7.11.11]
  prkacaa (137878136): (RefSeq) protein kinase, cAMP-dependent, catalytic, alpha, genome duplicate a isoform X1 [K04345; EC 2.7.11.11]
  prkacab (137885437): (RefSeq) cAMP-dependent protein kinase catalytic subunit alpha [K04345; EC 2.7.11.11]
  prkacbb (137888394): (RefSeq) protein kinase, cAMP-dependent, catalytic, beta b [K04345; EC 2.7.11.11]
  137878509: guanine nucleotide-binding protein G(I)/G(S)/G(O) subunit gamma-7-like [K04347]
  137886768: guanine nucleotide-binding protein G(I)/G(S)/G(O) subunit gamma-12-like [K04347]
  gnao1a (137880995): guanine nucleotide-binding protein G(o) subunit alpha [K04534]
  gnao1b (137887804): guanine nucleotide-binding protein G(o) subunit alpha [K04534]
  gnb1b (137873802): guanine nucleotide-binding protein G(I)/G(S)/G(T) subunit beta-1 [K04536]
  gnb1a (137889022): guanine nucleotide-binding protein G(I)/G(S)/G(T) subunit beta-1 [K04536]
  gnb2 (137876570): guanine nucleotide-binding protein G(I)/G(S)/G(T) subunit beta-2 [K04537]
  137870301: guanine nucleotide-binding protein subunit beta-4 isoform X1 [K04538]
  gnb5a (137880891): guanine nucleotide-binding protein subunit beta-5 [K04539]
  gnb5b (137887469): guanine nucleotide-binding protein subunit beta-5 [K04539]
  137883630: guanine nucleotide-binding protein G(I)/G(S)/G(O) subunit gamma-4 [K04541]
  gng7 (137866425): guanine nucleotide-binding protein G(I)/G(S)/G(O) subunit gamma-7 [K04543]
  gng8 (137876692): guanine nucleotide-binding protein G(I)/G(S)/G(O) subunit gamma-8 [K04544]
  gng10 (137868711): guanine nucleotide-binding protein G(I)/G(S)/G(O) subunit gamma-10 [K04545]
  si:ch211-286b5.5 (137886470): guanine nucleotide-binding protein G(I)/G(S)/G(O) subunit gamma-10 [K04545]
  gng13b (137874189): guanine nucleotide-binding protein G(I)/G(S)/G(O) subunit gamma-13 [K04547]
  gng13a (137885016): guanine nucleotide-binding protein G(I)/G(S)/G(O) subunit gamma-13 [K04547]
  gngt1 (137872393): guanine nucleotide-binding protein G(T) subunit gamma-T1 [K04548]
  grm1b (137880312): metabotropic glutamate receptor 1 [K04603]
  grm1a (137882343): metabotropic glutamate receptor 1 [K04603]
  grm5b (137871625): metabotropic glutamate receptor 5 [K04604]
  grm5a (137876403): metabotropic glutamate receptor 5 [K04604]
  grm2a (137873638): metabotropic glutamate receptor 2 [K04605]
  grm2b (137873776): metabotropic glutamate receptor 2 [K04605]
  grm3 (137881106): metabotropic glutamate receptor 3 [K04606]
  grm6b (137879446): metabotropic glutamate receptor 6 [K04608]
  137888728: metabotropic glutamate receptor 6 [K04608]
  grm7 (137880719): metabotropic glutamate receptor 7 [K04609]
  137881553: metabotropic glutamate receptor 8 [K04610]
  grm8a (137888108): metabotropic glutamate receptor 8 [K04610]
  gabbr2 (137866525): gamma-aminobutyric acid type B receptor [K04615]
  gabbr1b (137872538): gamma-aminobutyric acid type B receptor [K04615]
  gabbr1a (137890855): gamma-aminobutyric acid type B receptor [K04615]
  137873782: guanine nucleotide-binding protein G(i) subunit alpha-2 [K04630]
  137880905: guanine nucleotide-binding protein G(i) subunit alpha-1 [K04630]
  137873907: guanine nucleotide-binding protein G(s) subunit alpha [K04632]
  gnas (137889097): guanine nucleotide-binding protein G(s) subunit alpha [K04632]
  137892539: guanine nucleotide-binding protein G(olf) subunit alpha isoform X1 [K04633]
  137867545: guanine nucleotide-binding protein G(q) subunit alpha [K04634]
  137869362: guanine nucleotide-binding protein G(q) subunit alpha-like [K04634]
  gna11b (137866451): guanine nucleotide-binding protein subunit alpha-11 [K04635]
  137870218: guanine nucleotide-binding protein subunit alpha-11 [K04635]
  chrna3 (137887762): nicotinic acetylcholine receptor alpha-3 [K04805]
  137889495: nicotinic acetylcholine receptor alpha-4 [K04806]
  137886534: neuronal acetylcholine receptor subunit alpha-3-like isoform X1 [K04808]
  chrnb4 (137887741): nicotinic acetylcholine receptor beta-4 [K04815]
  137870123: 5-hydroxytryptamine receptor 3A-like [K04819]
  137870124: 5-hydroxytryptamine receptor 3C-like [K04819]
  137884076: 5-hydroxytryptamine receptor 3A [K04819]
  slc6a1b (137873860): solute carrier family 6 (neurotransmitter transporter, GABA) member 1 [K05034]
  slc6a1l (137877490): solute carrier family 6 (neurotransmitter transporter, GABA) member 1 [K05034]
  slc6a2 (137887446): solute carrier family 6 (neurotransmitter transporter, noradrenalin) member 2 [K05035]
  slc6a3 (137891542): solute carrier family 6 (neurotransmitter transporter, dopamine) member 3 [K05036]
  slc6a4b (137867182): solute carrier family 6 (neurotransmitter transporter, serotonin) member 4 [K05037]
  slc6a4a (137869994): solute carrier family 6 (neurotransmitter transporter, serotonin) member 4 [K05037]
  slc6a9 (137892605): solute carrier family 6 (neurotransmitter transporter, glycine) member 5/9 [K05038]
  slc6a11b (137873859): solute carrier family 6 (neurotransmitter transporter, GABA) member 11 [K05044]
  137875215: gamma-aminobutyric acid receptor subunit alpha [K05175]
  gabra4 (137875216): gamma-aminobutyric acid receptor subunit alpha [K05175]
  gabra6a (137875400): gamma-aminobutyric acid receptor subunit alpha [K05175]
  gabra6b (137876266): gamma-aminobutyric acid receptor subunit alpha [K05175]
  gabra1 (137876267): gamma-aminobutyric acid receptor subunit alpha [K05175]
  137878928: gamma-aminobutyric acid receptor subunit alpha [K05175]
  gabra5 (137883714): gamma-aminobutyric acid receptor subunit alpha [K05175]
  137886825: gamma-aminobutyric acid receptor subunit alpha [K05175]
  gabrb2a (137875398): gamma-aminobutyric acid receptor subunit beta [K05181]
  137876265: gamma-aminobutyric acid receptor subunit beta [K05181]
  gabrb1 (137877716): gamma-aminobutyric acid receptor subunit beta [K05181]
  137878926: gamma-aminobutyric acid receptor subunit beta [K05181]
  gabrb3 (137883713): gamma-aminobutyric acid receptor subunit beta [K05181]
  gabrd (137889019): gamma-aminobutyric acid receptor subunit delta [K05184]
  gabrp (137875301): gamma-aminobutyric acid receptor subunit pi [K05189]
  gabrzb (137884739): gamma-aminobutyric acid receptor subunit pi [K05189]
  gabrb4 (137886811): gamma-aminobutyric acid receptor subunit theta [K05192]
  glra1 (137875098): glycine receptor alpha-1 [K05193]
  137885411: glycine receptor alpha-3 [K05195]
  glrbb (137875726): glycine receptor beta [K05196]
  137885393: glycine receptor beta [K05196]
  gria1a (137875296): glutamate receptor 1 [K05197]
  137888246: glutamate receptor 1 [K05197]
  137866399: glutamate receptor 2 [K05198]
  gria2b (137875727): glutamate receptor 2 [K05198]
  gria3b (137875352): glutamate receptor 3 [K05199]
  gria3a (137876594): glutamate receptor 3 [K05199]
  gria4a (137871690): glutamate receptor 4 [K05200]
  gria4b (137876225): glutamate receptor 4 [K05200]
  137875365: glutamate receptor, ionotropic kainate 1 [K05201]
  grik1a (137876406): glutamate receptor, ionotropic kainate 1 [K05201]
  137872318: glutamate receptor, ionotropic kainate 2 [K05202]
  grik2 (137891077): glutamate receptor, ionotropic kainate 2 [K05202]
  grik3 (137891107): glutamate receptor, ionotropic kainate 3 [K05203]
  grik4 (137872471): glutamate receptor, ionotropic kainate 4 [K05204]
  137868454: glutamate receptor, ionotropic kainate 5 [K05205]
  grik5 (137890881): glutamate receptor, ionotropic kainate 5 [K05205]
  grin1b (137866861): glutamate receptor ionotropic, NMDA 1 [K05208]
  grin1a (137886949): glutamate receptor ionotropic, NMDA 1 [K05208]
  grin2ba (137878757): glutamate receptor ionotropic, NMDA 2B [K05210]
  grin2bb (137884700): glutamate receptor ionotropic, NMDA 2B [K05210]
  grin2ca (137883994): glutamate receptor ionotropic, NMDA 2C [K05211]
  grin2da (137872940): glutamate receptor ionotropic, NMDA 2D [K05212]
  grin2db (137890964): glutamate receptor ionotropic, NMDA 2D [K05212]
  grin3a (137869476): glutamate receptor ionotropic, NMDA 3A [K05213]
  grin3bb (137883761): glutamate receptor ionotropic, NMDA 3B [K05214]
  p2rx2 (137867289): P2X purinoceptor 2 [K05216]
  p2rx3a (137875927): P2X purinoceptor 3 [K05217]
  p2rx3b (137885459): P2X purinoceptor 3 [K05217]
  p2rx4b (137879840): P2X purinoceptor 4 [K05218]
  137874096: P2X purinoceptor 5 [K05219]
  p2rx5 (137886804): P2X purinoceptor 5 [K05219]
  pomca (137872922): proopiomelanocortin [K05228]
  137882311: proopiomelanocortin [K05228]
  asip2b (137866215): agouti related protein [K05231]
  agrp (137886391): agouti related protein [K05231]
  tac1 (137872552): tachykinin 1 [K05239]
  tac3b (137879694): tachykinin 3 [K05240]
  tac3a (137889663): tachykinin 3 [K05240]
  slc1a1 (137874781): excitatory amino acid transporter 3 [K05612]
  137876682: excitatory amino acid transporter 3-like isoform X1 [K05612]
  137886833: excitatory amino acid transporter 3-like [K05612]
  137868780: excitatory amino acid transporter 1-like [K05614]
  slc1a6 (137870237): solute carrier family 1 (high affinity glutamate/aspartate transporter), member 6 [K05617]
  137892594: solute carrier family 1 (high affinity glutamate/aspartate transporter), member 6 [K05617]
  slc1a7a (137866234): solute carrier family 1 (glutamate transporter), member 7 [K05618]
  slc1a8b (137866427): solute carrier family 1 (glutamate transporter), member 7 [K05618]
  137870166: solute carrier family 1 (glutamate transporter), member 7 [K05618]
  slc1a7b (137870558): solute carrier family 1 (glutamate transporter), member 7 [K05618]
  plcb1l (137871254): (RefSeq) 1-phosphatidylinositol 4,5-bisphosphate phosphodiesterase beta-1 isoform X1 [K05858; EC 3.1.4.11]
  plcb3 (137874658): (RefSeq) LOW QUALITY PROTEIN: 1-phosphatidylinositol 4,5-bisphosphate phosphodiesterase beta-3 [K05858; EC 3.1.4.11]
  plcb2 (137880457): (RefSeq) 1-phosphatidylinositol 4,5-bisphosphate phosphodiesterase beta-2 [K05858; EC 3.1.4.11]
  137883966: LOW QUALITY PROTEIN: 1-phosphatidylinositol 4,5-bisphosphate phosphodiesterase beta-4-like [K05858; EC 3.1.4.11]
  137888609: LOW QUALITY PROTEIN: 1-phosphatidylinositol 4,5-bisphosphate phosphodiesterase beta-1-like [K05858; EC 3.1.4.11]
  adcy1a (137883576): (RefSeq) adenylate cyclase type 1 [K08041; EC 4.6.1.1]
  137892747: adenylate cyclase type 1-like isoform X1 [K08041; EC 4.6.1.1]
  137884640: adenylate cyclase type 2-like isoform X1 [K08042; EC 4.6.1.1]
  adcy2a (137891468): (RefSeq) adenylate cyclase type 2 [K08042; EC 4.6.1.1]
  137870816: adenylate cyclase type 3-like [K08043; EC 4.6.1.1]
  adcy3a (137890997): (RefSeq) adenylate cyclase type 3 isoform X1 [K08043; EC 4.6.1.1]
  adcy5 (137891904): (RefSeq) adenylate cyclase type 5 isoform X1 [K08045; EC 4.6.1.1]
  137886951: adenylate cyclase type 6-like [K08046; EC 4.6.1.1]
  137889047: adenylate cyclase type 6-like [K08046; EC 4.6.1.1]
  adcy7 (137887302): (RefSeq) adenylate cyclase type 7 isoform X1 [K08047; EC 4.6.1.1]
  si:dkey-206f10.1 (137882262): (RefSeq) adenylate cyclase type 8 [K08048; EC 4.6.1.1]
  adcy8 (137884354): (RefSeq) adenylate cyclase type 8 isoform X1 [K08048; EC 4.6.1.1]
  137878219: adenylate cyclase type 9-like [K08049; EC 4.6.1.1]
  adcy9a (137884771): (RefSeq) adenylate cyclase type 9 isoform X1 [K08049; EC 4.6.1.1]
  137888161: synaptic vesicular amine transporter-like [K08155]
  slc17a6a (137880884): MFS transporter, ACS family, solute carrier family 17 (sodium-dependent inorganic phosphate cotransporter), member 6/7/8 [K12302]
  slc17a8 (137881268): MFS transporter, ACS family, solute carrier family 17 (sodium-dependent inorganic phosphate cotransporter), member 6/7/8 [K12302]
  slc17a7a (137885678): MFS transporter, ACS family, solute carrier family 17 (sodium-dependent inorganic phosphate cotransporter), member 6/7/8 [K12302]
  slc17a6b (137887861): MFS transporter, ACS family, solute carrier family 17 (sodium-dependent inorganic phosphate cotransporter), member 6/7/8 [K12302]
  137888447: high-affinity choline transporter 1-like [K14387]
  slc18a3a (137880456): MFS transporter, DHA1 family, solute carrier family 18 (vesicular acetylcholine transporter), member A3 [K14636]
  slc18a3b (137892046): MFS transporter, DHA1 family, solute carrier family 18 (vesicular acetylcholine transporter), member A3 [K14636]
  pdyn (137889406): proenkephalin B (prodynorphin) [K15840]
  137885430: protein kinase C beta type isoform X1 [K19662; EC 2.7.11.13]
  prkcg (137890965): (RefSeq) protein kinase C gamma type [K19663; EC 2.7.11.13]
  137879622: opioid growth factor receptor [K27951]
  ogfrl1 (137885017): opioid growth factor receptor [K27951]
  ogfr (137886962): opioid growth factor receptor [K27951]
